# Protein biosynthesis > mRNA quality control > NGD No-Go Decay > DOM34-HBS1 aberrant mRNA detection complex

Organism: Zoysia japonica ssp. nagirizaki
Source: MapMan bin assignment (PLAZA 5.0)

Protein biosynthesis > mRNA quality control > NGD No-Go Decay > DOM34-HBS1 aberrant mRNA detection complex > component DOM34/LML1 (1):
Zjn_sc00004.1.g12450.1.sm.mkhc

Protein biosynthesis > mRNA quality control > NGD No-Go Decay > DOM34-HBS1 aberrant mRNA detection complex > GTPase component HBS1/SPL33/SKI7 (1):
Zjn_sc00065.1.g01160.1.sm.mkhc

Identifier: 17.3.3.1
Parent bin: Protein biosynthesis > mRNA quality control > NGD No-Go Decay
Child terms with annotated genes: Protein biosynthesis > mRNA quality control > NGD No-Go Decay > DOM34-HBS1 aberrant mRNA detection complex > component DOM34/LML1 (1); Protein biosynthesis > mRNA quality control > NGD No-Go Decay > DOM34-HBS1 aberrant mRNA detection complex > GTPase component HBS1/SPL33/SKI7 (1)
